Cell wall organisation > lignin > monolignol conjugation and polymerization > lignin peroxidase
Vaccinium macrocarpon, MapMan bin assignment (PLAZA 5.0)

Identifier: 21.6.2.3
Parent bin: Cell wall organisation > lignin > monolignol conjugation and polymerization

Genes assigned to this bin (2):
- vmacro04305
- vmacro17723
